Organism: Hordeum vulgare
Source: MapMan bin assignment (PLAZA 5.0)

Genes assigned to this bin (5):
Horvu_MOREX_5H01G474800 Horvu_MOREX_7H01G052800 Horvu_MOREX_3H01G541100 Horvu_MOREX_2H01G636600 Horvu_MOREX_7H01G344000

MapMan bin: Protein homeostasis > protein quality control > cytosolic  Hsp70 chaperone system > nucleotide exchange factor (BAG)
Identifier: 19.1.5.4
Parent bin: Protein homeostasis > protein quality control > cytosolic  Hsp70 chaperone system
